Gut microbiome atlas model msp_0077: Biotin metabolism
Organism: unclassified Lachnospiraceae (metagenomic species pangenome msp_0077)
4 reactions.
The model file names no subsystems; reactions are grouped by the subsystem or pathway that their identifiers have in BiGG, VMH, KEGG or MetaCyc, so a group may be only a fragment of its pathway.

1. Biotin:CoA ligase (AMP-forming) (rxn00792), EC 6.2.1.11, 6.3.4.9, 6.3.4.10, 6.3.4.11, 6.3.4.15
   PPi + Biotinyl-5-AMP => ATP + H+ + BIOT  (cytosol)

2. 7,8-Diaminononanoate:carbon-dioxide cyclo-ligase (rxn02277), EC 6.3.3.3
   ATP + CO2 + 7-8-Diaminononanoate => ADP + Phosphate + 3 H+ + Dethiobiotin  (cytosol)

3. S-Adenosyl-L-methionine:8-amino-7-oxononanoate aminotransferase (rxn02312), EC 2.6.1.62
   7-8-Diaminononanoate + S-Adenosyl-4-methylthio-2-oxobutanoate => S-Adenosyl-L-methionine + 8-Amino-7-oxononanoate  (cytosol)

4. Biotinyl-5'-AMP:apo-[carboxylase] ligase (AMP-forming) (rxn06864), EC 6.3.4.9, 6.3.4.10, 6.3.4.11, 6.3.4.15
   Biotinyl-5-AMP + Apo-[carboxylase] => AMP + Holo-[carboxylase]  (cytosol)